One subsystem of Gut microbiome atlas model msp_1098, a genome-scale metabolic model of unclassified Clostridiales 5 (metagenomic species pangenome msp_1098): 5 reactions.
The model file names no subsystems; reactions are grouped by the subsystem or pathway that their identifiers have in BiGG, VMH, KEGG or MetaCyc, so a group may be only a fragment of its pathway.

1. beta-D-Galactosyl-1,4-beta-D-glucosylceramide galactohydrolase, EC 3.2.1.23
   H2O + LacCer -> beta D-Galactose + Glucocerebroside  (cytosol)

2. D-Glucosyl-N-acylsphingosine glucohydrolase, EC 3.2.1.45
   H2O + Glucocerebroside -> D-Glucose + Ceramide  (cytosol)

3. Acylneuraminyl hydrolase, EC 3.2.1.18
   H2O + GM4 -> Neu5Ac + Cerebroside  (cytosol)

4. beta-D-Galactosyl-1,4-beta-D-glucosylceramide galactohydrolase, EC 3.2.1.23
   H2O + LacCer -> Galactose + Glucocerebroside  (cytosol)

5. Digalactosylceramide galactohydrolase, EC 3.2.1.22
   H2O + Digalactosylceramide -> Galactose + Cerebroside  (cytosol)

Subsystem: Sphingolipid metabolism